Linoleic acid metabolism - Xiphophorus hellerii (green swordtail)
KEGG pathway xhe00591
Organism: Xiphophorus hellerii (green swordtail) (Eukaryotes > Animals > Fishes > other Teleostei)
Projected from a reference pathway through KEGG orthologs, so not all of it need apply to this organism.
Class: Metabolism > Lipid metabolism

Reactions
* Phosphatidylcholine => Linoleate. Phosphatidylcholine + H2O <=> 1-Acyl-sn-glycero-3-phosphocholine + Linoleate (R07064, EC 3.1.1.4). Catalysed by secretory phospholipase A2: proca1 (116708204), pla2g12b (116712515), 116719467, pla2g12a (116720477), pla2g3 (116724116), 116724811, 116729816, 116730275, 116730276, pla2g10 (116734843); phospholipase B1, membrane-associated: 116708506, 116733719, 116733821; cytosolic phospholipase A2: pla2g4ab (116726166), pla2g4c (116735519); calcium-independent phospholipase A2: pla2g6 (116720289); HRAS-like suppressor 3: 116709479, 116714792, plaat1l (116715608), 116730392.
* Linoleate => 9(10)-EpOME. Linoleate + Oxygen + NADPH + H+ <=> 9(10)-EpOME + NADP+ + H2O (R07055, EC 1.14.14.1). Catalysed by cytochrome P450 family 2 subfamily J: 116725631, 116725632, 116725633, 116725634, 116725636, 116725637, 116725638, 116725642, 116725644; cytochrome P450 family 3 subfamily A: 116713050, 116713051, 116719333, 116719911, 116719912.
* Linoleate => 12(13)-EpOME. Linoleate + Oxygen + NADPH + H+ <=> 12(13)-EpOME + NADP+ + H2O (R07056, EC 1.14.14.1). Catalysed by cytochrome P450 family 2 subfamily J: 116725631, 116725632, 116725633, 116725634, 116725636, 116725637, 116725638, 116725642, 116725644; cytochrome P450 family 3 subfamily A: 116713050, 116713051, 116719333, 116719911, 116719912.
